L-isoleucine biosynthesis in Halococcus saccharolyticus DSM 5350

Class: Amino-acid biosynthesis. Proteins placed by automatic annotation (unreviewed entries).

Sub-pathway: L-isoleucine from 2-oxobutanoate
Step 1 of 4: acetolactate synthase (EC 2.2.1.6). Genes: C449_08404 (M0MK60)
  2 pyruvate + H(+) = (2S)-2-acetolactate + CO2 [RHEA:25249]
Step 2 of 4: ketol-acid reductoisomerase (NADP(+)) (EC 1.1.1.86); ketol-acid reductoisomerase [NAD(P)(+)] (EC 1.1.1.383); ketol-acid reductoisomerase (NAD(+)) (EC 1.1.1.382). Genes: ilvC (C449_08414, M0MHE1)
  (2R)-2,3-dihydroxy-3-methylbutanoate + NADP(+) = (2S)-2-acetolactate + NADPH + H(+) [RHEA:22068]
  (2R,3R)-2,3-dihydroxy-3-methylpentanoate + NADP(+) = (S)-2-ethyl-2-hydroxy-3-oxobutanoate + NADPH + H(+) [RHEA:13493]
  (2R)-2,3-dihydroxy-3-methylbutanoate + NAD(+) = (2S)-2-acetolactate + NADH + H(+) [RHEA:30627]
Step 4 of 4: branched-chain-amino-acid transaminase (EC 2.6.1.42). Genes: ilvE (C449_17022, M0M9I0)
  L-isoleucine + 2-oxoglutarate = (S)-3-methyl-2-oxopentanoate + L-glutamate [RHEA:24801]
  L-valine + 2-oxoglutarate = 3-methyl-2-oxobutanoate + L-glutamate [RHEA:24813]
  L-leucine + 2-oxoglutarate = 4-methyl-2-oxopentanoate + L-glutamate [RHEA:18321]

Not placed at a step:
Other members. Genes: C449_08409 (M0ML11), C449_06396 (M0MMA4)
